Organism: Marisediminitalea lipolytica. Proteins placed by automatic annotation (unreviewed entries).

Member: tRNA (guanine(46)-N(7))-methyltransferase (EC 2.1.1.33). Genes: trmB (BFC17_08260, A0A1E8F8G4)
  guanosine(46) in tRNA + S-adenosyl-L-methionine = N(7)-methylguanosine(46) in tRNA + S-adenosyl-L-homocysteine [RHEA:42708]

Pathway: N(7)-methylguanine-tRNA biosynthesis (trna modification) in Marisediminitalea lipolytica.
